A KEGG organism pathway
Organism: Fictibacillus enclensis (Prokaryotes > Bacteria > Bacilli > Fictibacillus)
Projected from a reference pathway through KEGG orthologs, so not all of it need apply to this organism.
Only part of this genome's gene assignments is listed here.

Genes
* QNH15_00845: DNA-directed RNA polymerase subunit alpha [K03040; EC 2.7.7.6]
* rpoB (QNH15_00665): DNA-directed RNA polymerase subunit beta [K03043; EC 2.7.7.6]
* rpoC (QNH15_00670): DNA-directed RNA polymerase subunit beta' [K03046; EC 2.7.7.6]
* rpoE (QNH15_25260): DNA-directed RNA polymerase subunit delta [K03048]
* rpoZ (QNH15_10840): DNA-directed RNA polymerase subunit omega [K03060; EC 2.7.7.6]

Name of this pathway: RNA polymerase - Fictibacillus enclensis
KEGG pathway fec03020
Class: Genetic Information Processing > Transcription
